Methylglyoxal Metabolism in Altererythrobacter atlanticus 26DY36
Subsystem of EMBL GEMs Altererythrobacter atlanticus 26DY36, a genome-scale metabolic model of Altererythrobacter atlanticus 26DY36. It holds 5 reactions and 6 genes.
The model file names no subsystems; reactions are grouped by the subsystem or pathway that their identifiers have in BiGG, VMH, KEGG or MetaCyc, so a group may be only a fragment of its pathway.

1. Lacaldehyde reductase (R-propane-1,2-diol forming), EC 1.1.1.77
   H+ + D-Lactaldehyde + Nicotinamide adenine dinucleotide - reduced ⇌ (R)-Propane-1,2-diol + Nicotinamide adenine dinucleotide  (cytosol)
   Genes: WP_046903018.1

2. Methylglyoxal synthase, EC 4.2.3.3
   Dihydroxyacetone phosphate → Methylglyoxal + Phosphate  (cytosol)
   Genes: none (spontaneous)

3. Aldose reductase (methylglyoxal), EC 1.1.1.-
   H+ + Methylglyoxal + Nicotinamide adenine dinucleotide phosphate - reduced → Acetol + Nicotinamide adenine dinucleotide phosphate  (cytosol)
   Genes: WP_046903944.1

4. Lactoylglutathione lyase, EC 4.4.1.5
   Reduced glutathione + Methylglyoxal → (R)-S-Lactoylglutathione  (cytosol)
   Genes: WP_046903109.1 or WP_046903315.1

5. Hydroxyacylglutathione hydrolase, EC 3.1.2.6
   H2O + (R)-S-Lactoylglutathione → Reduced glutathione + H+ + D-Lactate  (cytosol)
   Genes: WP_046903350.1 or WP_046904123.1